Organism: Corticibacter populi. Proteins placed by automatic annotation (unreviewed entries).

Member: tRNA (guanine(46)-N(7))-methyltransferase (EC 2.1.1.33). Genes: trmB (D8I35_10375, A0A3M6QV28)
  guanosine(46) in tRNA + S-adenosyl-L-methionine = N(7)-methylguanosine(46) in tRNA + S-adenosyl-L-homocysteine [RHEA:42708]

Pathway: N(7)-methylguanine-tRNA biosynthesis (trna modification) in Corticibacter populi.
